N-glycan degradation in Acinetobacter calcoaceticus RUH2202
Subsystem of AGORA2 Acinetobacter calcoaceticus RUH2202, a genome-scale metabolic model of Acinetobacter calcoaceticus RUH2202, version 2.01. It holds 5 reactions and 5 genes.

reaction | equation | compartment | EC | gene rule | PMID
CMP-N-acetylneuraminate:alpha-N-acetylneuraminyl-2,3-beta-D-galactoside alpha-2,8-N-acetylneuraminyltransferase | CMP-N-acetyl-beta-neuraminate(2-) + alpha-N-acetylneuraminosyl-(2->3)-beta-D-galactosyl-(1->4)-beta-D-glucosylceramide(1-) <-> CMP + GD3 + H+ | cytosol | - | HMPREF0012_RS16115 | -
CMP-N-acetylneuraminate:alpha-N-acetylneuraminyl-2,3-beta-D-galactoside alpha-2,8-N-acetylneuraminyltransferase | alpha-N-Acetylneuraminyl-2,3-beta-D-galactosyl-R + CMP-N-acetyl-beta-neuraminate(2-) <-> alpha-N-Acetylneuraminyl-2,8-alpha-N-acetylneuraminyl-2,3-beta-D- galactosyl-R + CMP + H+ | cytosol | - | HMPREF0012_RS16115 | -
beta-L-galactose-1-phosphate phosphohydrolase | D-galactopyranose 1-phosphate + H2O <-> L-Galactose + phosphate | cytosol | - | WP_003653373.1 | -
D-Fuconate hydro-lyase | D-Fuconate <-> 2-Dehydro-3-deoxy-D-fuconate + H2O | cytosol | - | WP_003652407.1 | -
UDP-alpha-D-galactose:D-galactosyl-(1->4)-beta-D-glucosyl-R 3-beta-galactosyltransferase | D-Galactosyl-1,4-beta-D-glucosyl-R + UDP-D-galactose(2-) <-> D-Galactosyl-1,3-beta-D-galactosyl-1,4-beta-D-glucosyl-R + H+ + UDP | cytosol | - | WP_003651592.1 or HMPREF0012_RS04800 | -